Clusters of the STRING functional association network
Organism: Prunus persica

Serine/threonine-protein kinase BSK, and Brassinosteroid receptor BRI1, island domain: PRUPE_6G168100, PRUPE_8G176100, PRUPE_5G099200, PRUPE_2G167300, PRUPE_1G437500, PAO1
Positive regulation of brassinosteroid mediated signaling pathway, and Calcium-dependent protein kinase activity: PRUPE_7G031700, PRUPE_2G221400, PRUPE_6G244400, PRUPE_7G003800, PRUPE_5G211800
Mixed, incl. Legume lectin, alpha chain, conserved site, and Receptor-like protein kinase ANXUR1-like: PRUPE_6G208800, PRUPE_4G032900, PRUPE_3G225100, PRUPE_1G287800, PRUPE_5G198600
Mixed, incl. EGF-type aspartate/asparagine hydroxylation site, and S-locus glycoprotein domain: PRUPE_4G142600, PRUPE_4G195900, PRUPE_2G067100, PRUPE_2G223400, PRUPE_4G091900, PRUPE_1G214400
Malectin-like domain, and PAN-like domain: PRUPE_4G032500, PRUPE_3G055500, PRUPE_3G055800, PRUPE_3G056000, PRUPE_3G226600, PRUPE_3G226700
Mostly uncharacterized, incl. Calcium-binding EGF-like domain, and STE20-related kinase adapter protein alpha/beta-like: PRUPE_4G063200, PRUPE_4G032700, PRUPE_4G093600, PRUPE_4G124600, PRUPE_4G092700, PRUPE_4G195800, PRUPE_3G102600, PRUPE_3G121000, PRUPE_3G182500, PRUPE_3G226500, PRUPE_3G274500, PRUPE_2G007100, PRUPE_2G024700, PRUPE_2G223200, PRUPE_1G034000, PRUPE_1G515700, PRUPE_7G114900, PRUPE_7G007900, PRUPE_6G122800, PRUPE_6G291100, PRUPE_1G576200
Mixed, incl. Calcium-binding EGF-like domain, and STE20-related kinase adapter protein alpha/beta-like: PRUPE_4G063200, PRUPE_4G032700, PRUPE_4G093600, PRUPE_4G092700, PRUPE_4G195800, PRUPE_3G102600, PRUPE_3G121000, PRUPE_3G182500, PRUPE_3G226500, PRUPE_3G274500, PRUPE_2G223200, PRUPE_1G034000, PRUPE_1G515700, PRUPE_7G007900, PRUPE_6G291100
Calcium-binding EGF-like domain, and Tyrosine-protein kinase, active site: PRUPE_4G093600, PRUPE_4G195800, PRUPE_3G121000, PRUPE_3G274500, PRUPE_1G515700
Mixed, incl. Growth factor receptor cysteine-rich domain superfamily, and STE20-related kinase adapter protein alpha/beta-like: PRUPE_4G063200, PRUPE_4G032700, PRUPE_4G092700, PRUPE_3G226500, PRUPE_1G034000, PRUPE_6G291100
Transmembrane receptor protein tyrosine kinase activity, and Serine/Threonine protein kinases, catalytic domain: PRUPE_4G124600, PRUPE_2G007100, PRUPE_2G024700, PRUPE_7G114900, PRUPE_6G122800, PRUPE_1G576200
Mixed, incl. BRCA1-associated protein 2, and LysM domain receptor kinase CERK1/LYK3-like: PRUPE_7G147600, PRUPE_6G053200, PRUPE_6G079400, PRUPE_6G214000, PRUPE_6G237400, PRUPE_5G001000, PRUPE_4G016100, PRUPE_4G145600, PRUPE_4G247800, PRUPE_3G213000, PRUPE_3G213100, PRUPE_2G012800, PRUPE_1G091400, PRUPE_7G247000, PRUPE_3G094400
BRCA1-associated protein 2, and Response to symbiotic bacterium: PRUPE_6G053200, PRUPE_4G247800, PRUPE_3G213000, PRUPE_1G091400, PRUPE_3G094400
Response to chitin, and LysM domain receptor kinase CERK1/LYK3-like: PRUPE_7G147600, PRUPE_6G079400, PRUPE_5G001000, PRUPE_4G016100, PRUPE_4G145600
Phosphoprotein, and PPM-type phosphatase, divalent cation binding: PRUPE_8G115900, PRUPE_8G126600, PRUPE_8G154900, PRUPE_8G249400, PRUPE_7G259300, PRUPE_7G220400, PRUPE_6G123200, PRUPE_6G123700, PRUPE_6G124800, PRUPE_6G120900, PRUPE_6G123600, PRUPE_6G284000, PRUPE_5G054500, PRUPE_5G118100, PRUPE_5G180500, PRUPE_4G082000, PRUPE_3G044900, PRUPE_2G285600, PRUPE_2G312300, PRUPE_1G126400, PRUPE_1G238200, PRUPE_1G336400, PRUPE_1G391400, PRUPE_1G408100, PRUPE_1G413500, PRUPE_1G445100, PRUPE_8G248400, PRUPE_8G137900, PRUPE_7G220600, PRUPE_7G041600, PRUPE_6G068800, PRUPE_6G332500, PRUPE_7G204800, PRUPE_6G226100, PRUPE_6G040900, PRUPE_7G138200, PRUPE_5G036800, PRUPE_6G192200, PRUPE_3G087100, PRUPE_3G201700, PRUPE_2G239700, PRUPE_2G034700, PRUPE_3G059200, PRUPE_1G521600, PRUPE_2G264500, PRUPE_1G400900, PRUPE_1G178800, PRUPE_1G145400, PRUPE_1G573300, PRUPE_1G261500, PRUPE_1G224300
Phosphoprotein, and HPT domain superfamily: PRUPE_8G249400, PRUPE_7G220400, PRUPE_6G123200, PRUPE_6G123700, PRUPE_6G124800, PRUPE_6G120900, PRUPE_6G123600, PRUPE_5G180500, PRUPE_1G126400, PRUPE_1G238200, PRUPE_1G336400, PRUPE_1G391400, PRUPE_1G445100, PRUPE_8G248400, PRUPE_7G041600, PRUPE_6G332500, PRUPE_6G226100, PRUPE_6G040900, PRUPE_3G087100, PRUPE_3G201700, PRUPE_2G034700, PRUPE_3G059200, PRUPE_2G264500, PRUPE_1G178800, PRUPE_1G261500, PRUPE_1G224300
Phosphoprotein, and HPT domain superfamily: PRUPE_7G220400, PRUPE_6G123200, PRUPE_6G123700, PRUPE_6G123600, PRUPE_5G180500, PRUPE_1G126400, PRUPE_1G238200, PRUPE_1G336400, PRUPE_1G391400, PRUPE_1G445100, PRUPE_6G332500, PRUPE_6G226100, PRUPE_6G040900, PRUPE_3G087100, PRUPE_3G201700, PRUPE_2G034700, PRUPE_3G059200, PRUPE_2G264500, PRUPE_1G178800, PRUPE_1G261500, PRUPE_1G224300
Phosphoprotein: PRUPE_7G220400, PRUPE_6G123700, PRUPE_1G126400, PRUPE_1G238200, PRUPE_1G336400, PRUPE_1G391400, PRUPE_1G445100, PRUPE_6G332500, PRUPE_6G040900, PRUPE_3G087100, PRUPE_3G201700, PRUPE_3G059200, PRUPE_2G264500, PRUPE_1G178800, PRUPE_1G261500, PRUPE_1G224300
CHASE domain, and Response regulator B-type, plant: PRUPE_7G220400, PRUPE_1G126400, PRUPE_1G238200, PRUPE_1G336400, PRUPE_1G391400, PRUPE_3G087100, PRUPE_3G201700, PRUPE_3G059200, PRUPE_1G178800, PRUPE_1G224300
Response regulator B-type, plant, and Histidine Phosphotransfer domain: PRUPE_1G126400, PRUPE_1G238200, PRUPE_1G391400, PRUPE_3G059200, PRUPE_1G178800
PPM-type phosphatase, divalent cation binding, and Polyketide cyclase/dehydrase: PRUPE_8G115900, PRUPE_6G284000, PRUPE_5G054500, PRUPE_5G118100, PRUPE_4G082000, PRUPE_3G044900, PRUPE_2G285600, PRUPE_2G312300, PRUPE_1G408100, PRUPE_1G413500, PRUPE_7G220600, PRUPE_6G068800, PRUPE_7G204800, PRUPE_7G138200, PRUPE_5G036800, PRUPE_6G192200, PRUPE_2G239700, PRUPE_1G521600, PRUPE_1G573300
Peptidyl-threonine dephosphorylation, and Polyketide cyclase/dehydrase: PRUPE_8G115900, PRUPE_5G054500, PRUPE_5G118100, PRUPE_3G044900, PRUPE_2G285600, PRUPE_1G408100, PRUPE_1G413500, PRUPE_7G204800, PRUPE_7G138200, PRUPE_5G036800, PRUPE_2G239700, PRUPE_1G521600
Polyketide cyclase/dehydrase, and Peptidyl-threonine dephosphorylation: PRUPE_8G115900, PRUPE_3G044900, PRUPE_1G408100, PRUPE_1G413500, PRUPE_5G036800, PRUPE_2G239700
Calcium-dependent protein kinase activity, and CAP domain: PRUPE_8G102800, PRUPE_8G153400, PRUPE_8G154600, PRUPE_8G153900, PRUPE_8G154500, PRUPE_8G155000, PRUPE_8G154700, PRUPE_8G188800, PRUPE_8G154000, PRUPE_7G248200, PRUPE_5G066900, PRUPE_5G204900, PRUPE_4G034000, PRUPE_4G021300, PRUPE_4G250200, PRUPE_2G135000, PRUPE_1G115600, PRUPE_1G190700, PR1a, PRUPE_8G104000, PRUPE_8G246500, PRUPE_8G153100, PRUPE_8G246800, PRUPE_8G152700, PRUPE_8G223900, PRUPE_7G064300, PRUPE_8G180800, PRUPE_8G057600, PRUPE_7G168400, PRUPE_7G090800, PRUPE_8G153000, PRUPE_8G152900, PRUPE_6G278500, PRUPE_5G110500, PRUPE_5G107400, PRUPE_7G193000, PRUPE_5G138300, PRUPE_7G159200, PRUPE_7G089600, PRUPE_4G263600, PRUPE_6G321500, PRUPE_2G075100, PRUPE_5G184800, PRUPE_3G266000, PRUPE_4G213800, PRUPE_3G035400, PRUPE_2G239600, PRUPE_1G211000, PRUPE_1G360100, PRUPE_1G276100, PRUPE_1G455200
Calcium-dependent protein kinase activity, and CAP domain: PRUPE_8G102800, PRUPE_8G153400, PRUPE_8G154600, PRUPE_8G153900, PRUPE_8G154500, PRUPE_8G155000, PRUPE_8G154700, PRUPE_8G154000, PRUPE_5G066900, PRUPE_5G204900, PRUPE_4G034000, PRUPE_4G021300, PRUPE_4G250200, PRUPE_1G115600, PRUPE_1G190700, PR1a, PRUPE_8G104000, PRUPE_8G246500, PRUPE_8G153100, PRUPE_8G246800, PRUPE_8G152700, PRUPE_8G223900, PRUPE_7G064300, PRUPE_8G180800, PRUPE_8G057600, PRUPE_7G168400, PRUPE_7G090800, PRUPE_8G153000, PRUPE_8G152900, PRUPE_6G278500, PRUPE_5G110500, PRUPE_5G107400, PRUPE_7G193000, PRUPE_7G159200, PRUPE_7G089600, PRUPE_4G263600, PRUPE_6G321500, PRUPE_2G075100, PRUPE_5G184800, PRUPE_3G266000, PRUPE_4G213800, PRUPE_3G035400, PRUPE_1G211000, PRUPE_1G360100, PRUPE_1G276100
CAP domain, and Calcium-dependent protein kinase activity: PRUPE_8G102800, PRUPE_8G153400, PRUPE_8G154600, PRUPE_8G153900, PRUPE_8G154500, PRUPE_8G155000, PRUPE_8G154700, PRUPE_8G154000, PRUPE_5G066900, PRUPE_5G204900, PRUPE_4G021300, PRUPE_4G250200, PRUPE_1G115600, PRUPE_1G190700, PR1a, PRUPE_8G104000, PRUPE_8G246500, PRUPE_8G153100, PRUPE_8G246800, PRUPE_8G152700, PRUPE_7G064300, PRUPE_8G180800, PRUPE_8G057600, PRUPE_7G168400, PRUPE_7G090800, PRUPE_8G153000, PRUPE_8G152900, PRUPE_6G278500, PRUPE_5G110500, PRUPE_7G193000, PRUPE_7G159200, PRUPE_7G089600, PRUPE_4G263600, PRUPE_2G075100, PRUPE_3G266000, PRUPE_4G213800, PRUPE_3G035400, PRUPE_1G211000, PRUPE_1G360100, PRUPE_1G276100
Calcium-dependent protein kinase activity, and CAP domain: PRUPE_8G102800, PRUPE_8G154600, PRUPE_8G155000, PRUPE_8G154700, PRUPE_8G154000, PRUPE_5G066900, PRUPE_5G204900, PRUPE_4G021300, PRUPE_4G250200, PRUPE_1G115600, PRUPE_1G190700, PR1a, PRUPE_8G104000, PRUPE_8G246500, PRUPE_8G153100, PRUPE_8G152700, PRUPE_7G064300, PRUPE_8G180800, PRUPE_8G057600, PRUPE_7G168400, PRUPE_7G090800, PRUPE_8G153000, PRUPE_8G152900, PRUPE_6G278500, PRUPE_5G110500, PRUPE_7G193000, PRUPE_7G089600, PRUPE_4G263600, PRUPE_2G075100, PRUPE_3G266000, PRUPE_4G213800, PRUPE_3G035400, PRUPE_1G211000, PRUPE_1G360100, PRUPE_1G276100
Calcium-dependent protein kinase activity, and Allergen V5/Tpx-1-related, conserved site: PRUPE_8G154600, PRUPE_8G155000, PRUPE_8G154000, PRUPE_5G066900, PRUPE_5G204900, PRUPE_4G021300, PRUPE_4G250200, PRUPE_1G115600, PRUPE_1G190700, PR1a, PRUPE_8G153100, PRUPE_8G152700, PRUPE_7G064300, PRUPE_8G180800, PRUPE_8G057600, PRUPE_7G168400, PRUPE_7G090800, PRUPE_8G153000, PRUPE_8G152900, PRUPE_6G278500, PRUPE_5G110500, PRUPE_7G193000, PRUPE_7G089600, PRUPE_4G263600, PRUPE_2G075100, PRUPE_3G266000, PRUPE_4G213800, PRUPE_1G211000, PRUPE_1G360100, PRUPE_1G276100
Calcium-dependent protein kinase activity, and Allergen V5/Tpx-1-related, conserved site: PRUPE_8G155000, PRUPE_5G066900, PRUPE_4G021300, PRUPE_4G250200, PRUPE_1G115600, PRUPE_1G190700, PR1a, PRUPE_8G153100, PRUPE_8G152700, PRUPE_7G064300, PRUPE_8G180800, PRUPE_8G057600, PRUPE_7G168400, PRUPE_8G153000, PRUPE_8G152900, PRUPE_5G110500, PRUPE_7G193000, PRUPE_7G089600, PRUPE_4G263600, PRUPE_2G075100, PRUPE_3G266000, PRUPE_1G211000, PRUPE_1G360100, PRUPE_1G276100
Calcium-dependent protein kinase activity, and Allergen V5/Tpx-1-related, conserved site: PRUPE_8G155000, PRUPE_5G066900, PRUPE_4G021300, PRUPE_4G250200, PRUPE_1G115600, PRUPE_1G190700, PR1a, PRUPE_8G153100, PRUPE_8G152700, PRUPE_7G064300, PRUPE_8G057600, PRUPE_8G153000, PRUPE_5G110500, PRUPE_7G089600, PRUPE_4G263600, PRUPE_3G266000, PRUPE_1G360100, PRUPE_1G276100
Calcium-dependent protein kinase activity, and Allergen V5/Tpx-1-related, conserved site: PRUPE_8G155000, PRUPE_5G066900, PRUPE_1G115600, PRUPE_1G190700, PRUPE_8G152700, PRUPE_7G064300, PRUPE_5G110500, PRUPE_7G089600, PRUPE_4G263600, PRUPE_3G266000, PRUPE_1G360100, PRUPE_1G276100
Calcium-dependent protein kinase activity, and Allergen V5/Tpx-1-related, conserved site: PRUPE_1G115600, PRUPE_1G190700, PRUPE_8G152700, PRUPE_5G110500, PRUPE_4G263600, PRUPE_1G276100
Cytochrome b245, heavy chain, and Calcium-dependent protein kinase activity: PRUPE_4G034000, PRUPE_8G223900, PRUPE_5G107400, PRUPE_6G321500, PRUPE_5G184800
Mixed, incl. Cytochrome b245, heavy chain, and Tropinone reductase: PRUPE_8G188800, PRUPE_7G248200, PRUPE_2G135000, PRUPE_5G138300, PRUPE_2G239600, PRUPE_1G455200
Mixed, incl. Response to mycotoxin, and Venom allergen 5-like: PRUPE_8G153800, PRUPE_2G138200, PRUPE_2G184100, PRUPE_8G234000, MLO-15, PRUPE_1G383700
Mixed, incl. Cytochrome c, and Tyrosine-protein kinase, catalytic domain: PRUPE_4G111200, PRUPE_1G189000, NAC2, PRUPE_3G003900, PRUPE_1G106400, PRUPE_1G018000
Mixed, incl. Legume lectin, beta chain, Mn/Ca-binding site, and Lysin motif: PRUPE_7G188700, PRUPE_6G143800, PRUPE_6G164400, PRUPE_6G164900, PRUPE_1G027000
Autophagy - other, and Autophagosome: PRUPE_8G006200, PRUPE_8G151300, PRUPE_8G187100, PRUPE_7G067800, PRUPE_7G140800, PRUPE_6G164000, PRUPE_6G164600, PRUPE_4G020400, PRUPE_4G019900, PRUPE_4G050000, PRUPE_4G283600, PRUPE_3G004300, PRUPE_3G042200, PRUPE_2G065200, PRUPE_2G200500, PRUPE_1G010300, PRUPE_1G100700, PRUPE_8G258500, PRUPE_8G225400, PRUPE_8G123400, PRUPE_6G262900, PRUPE_5G072400, PRUPE_5G160700, PRUPE_5G165800, PRUPE_4G188900, PRUPE_5G165900, PRUPE_4G060100, PRUPE_4G215300, PRUPE_4G201900, PRUPE_6G288100, PRUPE_4G020200, PRUPE_3G216800, PRUPE_4G019800, PRUPE_2G123000, PRUPE_2G187200, PRUPE_2G322400, PRUPE_1G102400, PRUPE_1G271500, PRUPE_1G579800, PRUPE_2G267100, PRUPE_1G107100, PRUPE_2G000200, PRUPE_2G172100, PRUPE_1G251400
Autophagy - other, and Autophagosome: PRUPE_8G006200, PRUPE_8G151300, PRUPE_8G187100, PRUPE_7G067800, PRUPE_7G140800, PRUPE_6G164000, PRUPE_6G164600, PRUPE_4G020400, PRUPE_4G019900, PRUPE_4G050000, PRUPE_4G283600, PRUPE_3G004300, PRUPE_3G042200, PRUPE_2G065200, PRUPE_2G200500, PRUPE_1G010300, PRUPE_1G100700, PRUPE_8G225400, PRUPE_8G123400, PRUPE_6G262900, PRUPE_5G072400, PRUPE_5G160700, PRUPE_5G165800, PRUPE_5G165900, PRUPE_4G060100, PRUPE_4G215300, PRUPE_6G288100, PRUPE_4G020200, PRUPE_3G216800, PRUPE_4G019800, PRUPE_2G123000, PRUPE_2G187200, PRUPE_2G322400, PRUPE_1G102400, PRUPE_1G271500, PRUPE_1G579800, PRUPE_1G107100, PRUPE_2G000200, PRUPE_1G251400
Mixed, incl. Preribosome, small subunit precursor, and RIO kinase: PRUPE_6G032300, PRUPE_5G084300, PRUPE_5G151200, PRUPE_4G001200, PRUPE_5G183000, PRUPE_6G031600, PRUPE_4G148600, PRUPE_5G097400, PRUPE_1G079400, PRUPE_1G370700
Autophagy - other: PRUPE_8G006200, PRUPE_8G151300, PRUPE_8G187100, PRUPE_7G067800, PRUPE_7G140800, PRUPE_6G164000, PRUPE_6G164600, PRUPE_4G020400, PRUPE_3G004300, PRUPE_3G042200, PRUPE_2G065200, PRUPE_2G200500, PRUPE_1G010300, PRUPE_1G100700, PRUPE_8G225400, PRUPE_8G123400, PRUPE_6G262900, PRUPE_5G072400, PRUPE_5G160700, PRUPE_5G165800, PRUPE_5G165900, PRUPE_4G060100, PRUPE_4G215300, PRUPE_6G288100, PRUPE_4G020200, PRUPE_4G019800, PRUPE_2G123000, PRUPE_2G187200, PRUPE_2G322400, PRUPE_1G102400, PRUPE_1G579800, PRUPE_1G107100, PRUPE_2G000200, PRUPE_1G251400
